Path2Models BMID000000142220: Glucosinolate biosynthesis
Organism: Octadecabacter antarcticus 307
3 reactions and 1 gene.
The model assigns no subsystems; reactions are grouped by the KEGG pathway of their KEGG reaction, so a group may be only a fragment of its pathway. Arrows are two-way because the pipeline did not curate directions.

reaction | equation | compartment | EC | gene rule | PMID
L-Valine:2-oxoglutarate aminotransferase | 3-methyl-2-oxobutanoate + L-glutamate <-> L-valine zwitterion + 2-oxoglutarate | intracellular | 2.6.1.42, 2.6.1.6 | OAN307_c45700 | -
L-Isoleucine:2-oxoglutarate aminotransferase | 2-oxoglutarate + L-isoleucine zwitterion <-> (S)-3-methyl-2-oxovalerate + L-glutamate | intracellular | 2.6.1.42, 2.6.1.67 | OAN307_c45700 | -
L-Leucine:2-oxoglutarate aminotransferase | 4-methyl-2-oxopentanoate + L-glutamate <-> L-leucine zwitterion + 2-oxoglutarate | intracellular | 2.6.1.42, 2.6.1.6, 2.6.1.67 | OAN307_c45700 | -